Organism: Syrrhaptes paradoxus. Proteins placed by automatic annotation (unreviewed entries).

Sub-pathway: phosphatidylcholine from phosphocholine
Step 1 of 2: choline-phosphate cytidylyltransferase (EC 2.7.7.15). Genes: Pcyt1a (SYRPAR_R09675, A0A7L3AJU5), Pcyt1b (SYRPAR_R00750, A0A7L3B070)
  phosphocholine + CTP + H(+) = CDP-choline + diphosphate [RHEA:18997]

Not placed at a step:
Member. Genes: Pemt (SYRPAR_R01605, A0A7L3ASZ8)
  1,2-di-(9Z-octadecenoyl)-sn-glycero-3-phosphoethanolamine + S-adenosyl-L-methionine = 1,2-di-(9Z-octadecenoyl)-sn-glycero-3-phospho-N-methylethanolamine + S-adenosyl-L-homocysteine + H(+) [RHEA:70619]
  1,2-di-(9Z-octadecenoyl)-sn-glycero-3-phospho-N,N-dimethylethanolamine + S-adenosyl-L-methionine = 1,2-di-(9Z-octadecenoyl)-sn-glycero-3-phosphocholine + S-adenosyl-L-homocysteine + H(+) [RHEA:70623]
  1,2-di-(9Z,12Z,15Z-octadecatrienoyl)-sn-glycero-3-phospho-N-methylethanolamine + S-adenosyl-L-methionine = 1,2-di-(9Z,12Z,15Z-octadecatrienoyl)-sn-glycero-3-phospho-N,N-dimethylethanolamine + S-adenosyl-L-homocysteine + H(+) [RHEA:70755]
  1-hexadecanoyl-2-(4Z,7Z,10Z,13Z,16Z,19Z-docosahexaenoyl)-sn-glycero-3-phospho-N,N-dimethylethanolamine + S-adenosyl-L-methionine = 1-hexadecanoyl-2-(4Z,7Z,10Z,13Z,16Z,19Z-docosahexaenoyl)-sn-glycero-3-phosphocholine + S-adenosyl-L-homocysteine + H(+) [RHEA:70771]
  1,2-di-(9Z,12Z,15Z-octadecatrienoyl)-sn-glycero-3-phosphoethanolamine + S-adenosyl-L-methionine = 1,2-di-(9Z,12Z,15Z-octadecatrienoyl)-sn-glycero-3-phospho-N-methylethanolamine + S-adenosyl-L-homocysteine + H(+) [RHEA:70751]
  1,2-di-(9Z,12Z-octadecadienoyl)-sn-glycero-3-phospho-N-methylethanolamine + S-adenosyl-L-methionine = 1,2-di-(9Z,12Z-octadecadienoyl)-sn-glycero-3-phospho-N,N-dimethylethanolamine + S-adenosyl-L-homocysteine + H(+) [RHEA:70743]
  1,2-di-(9Z,12Z,15Z-octadecatrienoyl)-sn-glycero-3-phospho-N,N-dimethylethanolamine + S-adenosyl-L-methionine = 1,2-di-(9Z,12Z,15Z-octadecatrienoyl)-sn-glycero-3-phosphocholine + S-adenosyl-L-homocysteine + H(+) [RHEA:70759]
  1-hexadecanoyl-2-(4Z,7Z,10Z,13Z,16Z,19Z-docosahexaenoyl)-sn-glycero-3-phosphoethanolamine + S-adenosyl-L-methionine = 1-hexadecanoyl-2-(4Z,7Z,10Z,13Z,16Z,19Z-docosahexaenoyl)-sn-glycero-3-phospho-N-methylethanolamine + S-adenosyl-L-homocysteine + H(+) [RHEA:70763]
  1-hexadecanoyl-2-(4Z,7Z,10Z,13Z,16Z,19Z-docosahexaenoyl)-sn-glycero-3-phospho-N-methylethanolamine + S-adenosyl-L-methionine = 1-hexadecanoyl-2-(4Z,7Z,10Z,13Z,16Z,19Z-docosahexaenoyl)-sn-glycero-3-phospho-N,N-dimethylethanolamine + S-adenosyl-L-homocysteine + H(+) [RHEA:70767]
  1,2-di-(9Z,12Z-octadecadienoyl)-sn-glycero-3-phosphoethanolamine + S-adenosyl-L-methionine = 1,2-di-(9Z,12Z-octadecadienoyl)-sn-glycero-3-phospho-N-methylethanolamine + S-adenosyl-L-homocysteine + H(+) [RHEA:70739]
  1,2-di-(9Z,12Z-octadecadienoyl)-sn-glycero-3-phospho-N,N-dimethylethanolamine + S-adenosyl-L-methionine = 1,2-di-(9Z,12Z-octadecadienoyl)-sn-glycero-3-phosphocholine + S-adenosyl-L-homocysteine + H(+) [RHEA:70747]
  1,2-di-(9Z-octadecenoyl)-sn-glycero-3-phospho-N-methylethanolamine + S-adenosyl-L-methionine = 1,2-di-(9Z-octadecenoyl)-sn-glycero-3-phospho-N,N-dimethylethanolamine + S-adenosyl-L-homocysteine + H(+) [RHEA:46112]

Pathway: phosphatidylcholine biosynthesis (phospholipid metabolism) in Syrrhaptes paradoxus.
